Organism: Zoysia japonica ssp. nagirizaki
Source: MapMan bin assignment (PLAZA 5.0)

Genes assigned to this bin (7):
Zjn_sc00004.1.g07170.1.am.mk, Zjn_sc00048.1.g00300.1.am.mk, Zjn_sc00071.1.g01110.1.sm.mkhc, Zjn_sc00016.1.g01500.1.sm.mkhc, Zjn_sc00058.1.g00700.1.am.mk, Zjn_sc00071.1.g01100.1.sm.mkhc, Zjn_sc00063.1.g03080.1.sm.mkhc

MapMan bin: Solute transport > carrier-mediated transport > APC superfamily > AAAP family > amino acid transporter (LHT)
Identifier: 24.2.3.4.2
Parent bin: Solute transport > carrier-mediated transport > APC superfamily > AAAP family
